AMP biosynthesis via de novo pathway in Roseovarius mucosus

Class: Purine metabolism. Proteins placed by automatic annotation (unreviewed entries).

Sub-pathway: AMP from IMP
Step 1 of 2: adenylosuccinate synthase (EC 6.3.4.4). Genes: purA (ROSMUCSMR3_00201, A0A1V0RJ07)
  IMP + L-aspartate + GTP = N(6)-(1,2-dicarboxyethyl)-AMP + GDP + phosphate + 2 H(+) [RHEA:15753]
Step 2 of 2: adenylosuccinate lyase (EC 4.3.2.2). Genes: purB (ROSMUCSMR3_00647, A0A1V0RK73)
  (2S)-2-[5-amino-1-(5-phospho-beta-D-ribosyl)imidazole-4-carboxamido]succinate = 5-amino-1-(5-phospho-beta-D-ribosyl)imidazole-4-carboxamide + fumarate [RHEA:23920]
  N(6)-(1,2-dicarboxyethyl)-AMP = fumarate + AMP [RHEA:16853]
